One subsystem of 16bestgem Ectocarpus crouaniorum 2c MALE, a genome-scale metabolic model of Ectocarpus crouaniorum: 4 reactions and 18 genes.

reaction | equation | compartment | EC | gene rule | PMID
5-Phospho-D-ribosylamine:glycine ligase (ADP-forming) | 5-phospho-β-D-ribosylamine + ATP + glycine -> H+ + ADP + phosphate + N1-(5-phospho-β-D-ribosyl)glycinamide | cytosol | - | (E_crouaniorum_2c_M_contig9_17677_1) or (E_crouaniorum_2c_M_contig1_547_1) or (E_crouaniorum_2c_M_contig22_6477_1) | -
2-(Formamido)-N1-(5-phosphoribosyl)acetamidine cyclo-ligase | ATP + 2-(formamido)-N1-(5-phospho-β-D-ribosyl)acetamidine -> H+ + ADP + phosphate + 5-amino-1-(5-phospho-β-D-ribosyl)imidazole | cytosol | - | (E_crouaniorum_2c_M_contig1_547_1) or (E_crouaniorum_2c_M_contig22_6477_1) or (E_crouaniorum_2c_M_contig9_17677_1) | -
5'-Phosphoribosylformylglycinamide:L-glutamine amido-ligase | N2-formyl-N1-(5-phospho-β-D-ribosyl)glycinamide + ATP + L-glutamine + H2O -> H+ + L-glutamate + ADP + phosphate + 2-(formamido)-N1-(5-phospho-β-D-ribosyl)acetamidine | cytosol | - | (E_crouaniorum_2c_M_contig5_14184_1) or (E_crouaniorum_2c_M_contig16_3601_1) or (E_crouaniorum_2c_M_contig18_4420_1) | -
5-Phosphoribosylamine:pyrophosphate phosphoribosyltransferase | 5-phospho-β-D-ribosylamine + diphosphate + L-glutamate <-> 5-phospho-α-D-ribose 1-diphosphate + L-glutamine + H2O | cytosol | - | (E_crouaniorum_2c_M_contig26_7762_1 and E_crouaniorum_2c_M_contig26_7763_1) or (E_crouaniorum_2c_M_contig6_15450_1) or (E_crouaniorum_2c_M_contig11_1538_1 and E_crouaniorum_2c_M_contig16_3584_1) or (E_crouaniorum_2c_M_contig6_15442_1 and E_crouaniorum_2c_M_contig6_15451_1 and E_crouaniorum_2c_M_contig6_15422_1 and E_crouaniorum_2c_M_contig6_15453_1 and E_crouaniorum_2c_M_contig6_15415_1) or (E_crouaniorum_2c_M_contig11_1538_1) or (E_crouaniorum_2c_M_contig6_15453_1) or (E_crouaniorum_2c_M_contig6_15415_1) or (E_crouaniorum_2c_M_contig16_3584_1) or (E_crouaniorum_2c_M_contig6_15442_1) or (E_crouaniorum_2c_M_contig4_11717_1) or (E_crouaniorum_2c_M_contig4_11708_1) or (E_crouaniorum_2c_M_contig26_7762_1) | -

Genes: E_crouaniorum_2c_M_contig1_547_1, E_crouaniorum_2c_M_contig22_6477_1, E_crouaniorum_2c_M_contig9_17677_1, E_crouaniorum_2c_M_contig5_14184_1, E_crouaniorum_2c_M_contig16_3601_1, E_crouaniorum_2c_M_contig18_4420_1, E_crouaniorum_2c_M_contig26_7762_1, E_crouaniorum_2c_M_contig26_7763_1, E_crouaniorum_2c_M_contig6_15450_1, E_crouaniorum_2c_M_contig11_1538_1, E_crouaniorum_2c_M_contig16_3584_1, E_crouaniorum_2c_M_contig6_15442_1, E_crouaniorum_2c_M_contig6_15451_1, E_crouaniorum_2c_M_contig6_15422_1, E_crouaniorum_2c_M_contig6_15453_1, E_crouaniorum_2c_M_contig6_15415_1, E_crouaniorum_2c_M_contig4_11717_1, E_crouaniorum_2c_M_contig4_11708_1

Subsystem: 5-aminoimidazole ribonucleotide biosynthesis II